# Klebsiella pneumoniae AR_0138

Carbohydrate-active enzymes of this genome, by CAZy family (locus or protein name [GenBank protein]).
Taxonomy ID: 573
Lineage: cellular organisms; Bacteria; Pseudomonadati; Pseudomonadota; Gammaproteobacteria; Enterobacterales; Enterobacteriaceae; Klebsiella; complex; Klebsiella pneumoniae
Glycoside Hydrolases (GH) in 66 proteins; GlycosylTransferases (GT) in 43 proteins; Polysaccharide Lyases (PL) in 1 proteins; Carbohydrate Esterases (CE) in 5 proteins; Carbohydrate-Binding Modules (CBM) in 14 proteins

GH1
  AM385_07510 [ASA08592.1]
  AM385_11360 [ASA09300.1]
  AM385_10360 [ASA09112.1]
  AM385_09050 [ASA08876.1]
  AM385_11785 [ASA09379.1]
  AM385_24710 [ASA11727.1]
  AM385_10450 [ASA09129.1]
  AM385_03760 [ASA07914.1]
GH2
  AM385_01750 (LacZ) [ASA07541.1]
GH3
  AM385_26050 [ASA11968.1]
  AM385_07470 [ASA08584.1]
GH4
  AM385_18925 [ASA12299.1]
  AM385_02185 [ASA07619.1]
  AM385_26720 [ASA12093.1]
  AM385_00485 [ASA07304.1]
  AM385_18185 [ASA10549.1]
  AM385_15515 [ASA10074.1]
  AM385_15920 [ASA10147.1]
GH5+CBM35
  AM385_10455 [ASA09130.1]
GH8
  AM385_14840 [ASA09951.1]
  AM385_14800 [ASA12264.1]
GH13
  AM385_18935 [ASA10684.1]
  AM385_03090 [ASA07787.1]
  AM385_15100 [ASA09997.1]
  AM385_06210 [ASA08359.1]
GH18
  AM385_26550 [ASA12060.1]
GH23
  AM385_09345 [ASA08932.1]
  AM385_20085 [ASA12313.1]
  AM385_05585 (EmtA) [ASA08246.1]
  AM385_12125 [ASA09444.1]
  AM385_17855 [ASA10489.1]
GH23+CBM50+CBM50
  AM385_21340 [ASA11114.1]
GH24
  AM385_06435 [ASA08401.1]
GH31
  AM385_24735 [ASA11732.1]
  AM385_15525 [ASA10076.1]
GH32
  AM385_11420 [ASA12241.1]
  AM385_22900 [ASA11404.1]
GH36
  AM385_16565 [ASA10263.1]
GH37
  AM385_14735 (TreF) [ASA09932.1]
  AM385_05575 (TreA) [ASA08244.1]
GH42
  AM385_22460 [ASA11322.1]
GH43
  AM385_20755 [ASA11012.1]
GH43+CBM91
  AM385_12220 [ASA09460.1]
  AM385_19335 [ASA10754.1]
GH53
  AM385_22455 [ASA11321.1]
GH77
  AM385_14305 [ASA09850.1]
GH78
  AM385_03365 [ASA07838.1]
GH102
  AM385_11000 [ASA09233.1]
GH103
  AM385_10275 [ASA09095.1]
GH104
  AM385_12615 [ASA09536.1]
GH105
  AM385_06045 [ASA08330.1]
GH108
  AM385_09495 [ASA08961.1]
  AM385_00225 [ASA07254.1]
GH186
  AM385_25835 (MdoG) [ASA12367.1]
  AM385_03670 (MdoD) [ASA07896.1]
GHnc
  AM385_15090 [ASA09995.1]
  AM385_27670 [ASA12490.1]
  AM385_27765 [ASA12514.1]
  AM385_06675 [ASA08441.1]
  AM385_26005 [ASA12370.1]
GT2
  AM385_15305 [ASA10036.1]
  AM385_15230 [ASA10023.1]
  AM385_14860 [ASA09955.1]
  AM385_18240 [ASA10557.1]
  AM385_15295 [ASA10034.1]
  AM385_25840 [ASA11929.1]
  AM385_07035 [ASA08508.1]
  AM385_07045 [ASA08510.1]
  AM385_14810 (BcsA) [ASA09945.1]
  AM385_14620 [ASA09911.1]
  AM385_07150 [ASA08527.1]
GT4
  AM385_07135 [ASA08524.1]
  AM385_15285 [ASA10032.1]
  AM385_07140 [ASA08525.1]
  AM385_15290 [ASA10033.1]
  AM385_07040 [ASA08509.1]
GT5
  AM385_14360 [ASA09861.1]
GT9
  AM385_15250 [ASA10027.1]
  AM385_15255 [ASA10028.1]
  AM385_15280 [ASA10031.1]
  AM385_15270 (fragment) [ASA12270.1]
  AM385_26450 [ASA12040.1]
GT19
  AM385_21185 [ASA11093.1]
GT20
  AM385_06060 [ASA08333.1]
GT26
  AM385_17055 [ASA10350.1]
GT28
  AM385_20655 [ASA10993.1]
GT30
  AM385_15300 [ASA10035.1]
GT35
  AM385_14355 [ASA09860.1]
  AM385_14310 [ASA09851.1]
GT51
  AM385_09175 [ASA08901.1]
  AM385_21020 [ASA11061.1]
  AM385_13405 [ASA09683.1]
  AM385_14210 [ASA09832.1]
GT56
  AM385_17045 [ASA10348.1]
GT73
  AM385_15260 [ASA10029.1]
GT83
  AM385_14605 [ASA09908.1]
GT111+GT8
  AM385_07055 [ASA08512.1]
GT119
  AM385_20650 [ASA10992.1]
  AM385_23750 [ASA11561.1]
GT120
  AM385_17050 [ASA10349.1]
GT121
  AM385_15265 [ASA12269.1]
GTnc
  AM385_07145 (fragment) [ASA08526.1]
PL22
  AM385_11445 [ASA09316.1]
CE4
  AM385_02825 [ASA07736.1]
CE4+GH153
  AM385_18245 (PgaB) [ASA12293.1]
CE8
  AM385_24390 [ASA11666.1]
CE9
  AM385_23920 [ASA11586.1]
CE11
  AM385_20685 [ASA10999.1]
CBM34+GH13
  AM385_22015 [ASA11237.1]
CBM41+CBM48+GH13
  AM385_21000 [ASA11059.1]
CBM48+GH13
  AM385_27220 [ASA12412.1]
  AM385_14375 [ASA09864.1]
  AM385_14370 [ASA09863.1]
CBM50
  AM385_11710 [ASA09364.1]
  AM385_10635 (NlpD) [ASA09164.1]
  AM385_02550 [ASA07685.1]
  AM385_05955 [ASA08312.1]